Glycolysis / Gluconeogenesis in Drancourtella sp. An12 & An57 (metagenomic species pangenome msp_1250)
Subsystem of Gut microbiome atlas model msp_1250, a genome-scale metabolic model of Drancourtella sp. An12 & An57 (metagenomic species pangenome msp_1250). It holds 20 reactions.
The model file names no subsystems; reactions are grouped by the subsystem or pathway that their identifiers have in BiGG, VMH, KEGG or MetaCyc, so a group may be only a fragment of its pathway.

1. ATP:oxaloacetate carboxy-lyase (transphosphorylating) (rxn00247), EC 4.1.1.49
   ATP + Oxaloacetate + H+ -> ADP + CO2 + Phosphoenolpyruvate  (cytosol)

2. ATP:pyruvate O2-phosphotransferase (rxn00148), EC 2.7.1.40
   ADP + Phosphoenolpyruvate -> ATP + Pyruvate  (cytosol)

3. pyruvate:thiamin diphosphate acetaldehydetransferase (rxn00011), EC 1.2.4.1, 2.2.1.6, 4.1.1.1
   Pyruvate + TPP + H+ -> CO2 + 2-Hydroxyethyl-ThPP  (cytosol)

4. pyruvate:ferredoxin 2-oxidoreductase (CoA-acetylating) (rxn13974), EC 1.2.7.1
   CoA + Pyruvate + 2 Oxidizedferredoxin -> CO2 + Acetyl-CoA + 2 H+ + 2 Reducedferredoxin  (cytosol)

5. 2-Phospho-D-glycerate hydro-lyase (rxn00459), EC 4.2.1.11
   2-Phospho-D-glycerate <-> H2O + Phosphoenolpyruvate  (cytosol)

6. Ethanol:NADP+ oxidoreductase (rxn00536), EC 1.1.1.2, 1.1.1.71
   NADP + Ethanol <-> NADPH + H+ + Acetaldehyde  (cytosol)

7. Acetaldehyde:NAD+ oxidoreductase (rxn00506), EC 1.2.1.3, 1.2.1.5
   H2O + NAD + Acetaldehyde -> NADH + Acetate + 2 H+  (cytosol)

8. Ethanol:NAD+ oxidoreductase (rxn00543), EC 1.1.1.1, 1.1.1.71
   NAD + Ethanol <-> NADH + H+ + Acetaldehyde  (cytosol)

9. alpha-D-Glucose 1-phosphate 1,6-phosphomutase (rxn00704), EC 5.4.2.2, 5.4.2.5
   Glucose-1-phosphate <-> D-glucose-6-phosphate  (cytosol)

10. alpha-D-Glucose 6-phosphate ketol-isomerase (rxn01977), EC 5.1.3.15, 5.3.1.9
   D-glucose-6-phosphate <-> beta-D-Glucose 6-phosphate  (cytosol)

11. beta-D-Glucose 6-phosphate ketol-isomerase (rxn02380), EC 5.3.1.9
   beta-D-Glucose 6-phosphate <-> D-fructose-6-phosphate  (cytosol)

12. ATP:3-phospho-D-glycerate 1-phosphotransferase (rxn01100), EC 2.7.2.3
   ADP + 1,3-Bisphospho-D-glycerate -> ATP + H+ + 3-Phosphoglycerate  (cytosol)

13. 2-Phospho-D-glycerate 2,3-phosphomutase (rxn01106), EC 5.4.2.1, 5.4.2.4
   2-Phospho-D-glycerate <-> 3-Phosphoglycerate  (cytosol)

14. alpha-D-Glucose 1-epimerase (rxn01171), EC 5.1.3.3
   D-Glucose <-> beta-D-Glucose  (cytosol)

15. ATP:D-glucose 6-phosphotransferase (rxn01169), EC 2.7.1.1, 2.7.1.2
   ATP + beta-D-Glucose -> ADP + beta-D-Glucose 6-phosphate  (cytosol)

16. Protein-N(pai)-phosphohistidine:sugar N(pai)-phosphotransferase (rxn06231), EC 2.7.1.69
   D-Glucose + H+ + Protein N-pros-phosphohistidine -> D-glucose-6-phosphate + Protein histidine  (cytosol)

17. Protein-N(pai)-phosphohistidine:sugar N(pai)-phosphotransferase (rxn06678), EC 2.7.1.69
   H+ + Salicin + Protein N-pros-phosphohistidine -> Salicin-6P + Protein histidine  (cytosol)

18. Salicin 6-phosphate glucohydrolase (rxn03482), EC 3.2.1.86
   H2O + Salicin-6P -> beta-D-Glucose 6-phosphate + Saligenin  (cytosol)

19. Protein-N(pai)-phosphohistidine:sugar N(pai)-phosphotransferase (rxn06860), EC 2.7.1.69
   H+ + Ursin + Protein N-pros-phosphohistidine -> Arbutin-6P + Protein histidine  (cytosol)

20. Arbutin 6-phosphate glucohydrolase (rxn03481), EC 3.2.1.86
   H2O + Arbutin-6P -> Quinol + beta-D-Glucose 6-phosphate  (cytosol)